ecModel_batch_improved (Yeast-Species-GEMs, ec_Saccharomyces_eubayanus_GEM): Glycosylphosphatidylinositol (GPI)-anchor biosynthesis
Organism: Saccharomyces eubayanus
12 reactions and 8 genes.

1. GPI-anchor assembly, step 2, EC 3.5.1.89
   6-(N-acetyl-alpha-D-glucosaminyl)-1-phosphatidyl-1D-myo-inositol + H2O -> 6-(alpha-D-glucosaminyl)-1-phosphatidyl-1D-myo-inositol + acetate + H+  (endoplasmic reticulum)
   Genes: A0A0L8RDU2_SACEU

2. GPI-anchor assembly, step 2 (reversible), EC 3.5.1.89
   6-(alpha-D-glucosaminyl)-1-phosphatidyl-1D-myo-inositol + acetate + H+ -> 6-(N-acetyl-alpha-D-glucosaminyl)-1-phosphatidyl-1D-myo-inositol + H2O  (endoplasmic reticulum)
   Genes: A0A0L8RDU2_SACEU

3. acylation of GPI inositol at 2 position, GPI-anchor assembly, step 3 (No1)
   6-(alpha-D-glucosaminyl)-1-phosphatidyl-1D-myo-inositol [endoplasmic reticulum] + palmitoyl-CoA [endoplasmic reticulum] + 0.0017361 prot_A0A0L8RGE7 [cytoplasm] -> 6-(alpha-D-glucosaminyl)-O-acyl-1-phosphatidyl-1D-myo-inositol [endoplasmic reticulum] + coenzyme A [endoplasmic reticulum]
   Genes: A0A0L8RGE7_SACEU

4. GPI-anchor assembly, step 5, EC 2.4.1.-
   6-(alpha-D-glucosaminyl)-O-acyl-1-phosphatidyl-1D-myo-inositol + dolichyl D-mannosyl phosphate -> 6-O-[alpha-D-mannosyl-(1->4)-alpha-D-glucosaminyl]-O-acyl-1-phosphatidyl-1D-myo-inositol + dolichyl phosphate  (endoplasmic reticulum)
   Genes: A0A0L8RMD4_SACEU and A0A0L8RGP0_SACEU

5. GPI-anchor assembly, step 6, EC 2.-.-.-
   6-O-[alpha-D-mannosyl-(1->4)-alpha-D-glucosaminyl]-O-acyl-1-phosphatidyl-1D-myo-inositol + phosphatidylethanolamine backbone -> 6-O-{2-O-[(2-aminoethyl)phosphoryl]-alpha-D-mannosyl-(1->4)-alpha-D-glucosaminyl}-O-acyl-1-phosphatidyl-1D-myo-inositol  (endoplasmic reticulum)
   Genes: A0A0L8RFF9_SACEU

6. GPI-anchor assembly, step 6 (reversible), EC 2.-.-.-
   6-O-{2-O-[(2-aminoethyl)phosphoryl]-alpha-D-mannosyl-(1->4)-alpha-D-glucosaminyl}-O-acyl-1-phosphatidyl-1D-myo-inositol -> 6-O-[alpha-D-mannosyl-(1->4)-alpha-D-glucosaminyl]-O-acyl-1-phosphatidyl-1D-myo-inositol + phosphatidylethanolamine backbone  (endoplasmic reticulum)
   Genes: A0A0L8RFF9_SACEU

7. GPI-anchor assembly, step 5 (reversible), EC 2.4.1.-
   6-O-[alpha-D-mannosyl-(1->4)-alpha-D-glucosaminyl]-O-acyl-1-phosphatidyl-1D-myo-inositol + dolichyl phosphate -> 6-(alpha-D-glucosaminyl)-O-acyl-1-phosphatidyl-1D-myo-inositol + dolichyl D-mannosyl phosphate  (endoplasmic reticulum)
   Genes: A0A0L8RMD4_SACEU and A0A0L8RGP0_SACEU

8. acylation of GPI inositol at 2 position, GPI-anchor assembly, step 3 (reversible) (No1)
   6-(alpha-D-glucosaminyl)-O-acyl-1-phosphatidyl-1D-myo-inositol [endoplasmic reticulum] + coenzyme A [endoplasmic reticulum] + 2.0129e-05 prot_A0A0L8RGE7 [cytoplasm] -> 6-(alpha-D-glucosaminyl)-1-phosphatidyl-1D-myo-inositol [endoplasmic reticulum] + palmitoyl-CoA [endoplasmic reticulum]
   Genes: A0A0L8RGE7_SACEU

9. GPI-anchor assembly, step 7 (No1)
   6-O-{2-O-[(2-aminoethyl)phosphoryl]-alpha-D-mannosyl-(1->4)-alpha-D-glucosaminyl}-O-acyl-1-phosphatidyl-1D-myo-inositol [endoplasmic reticulum] + dolichyl D-mannosyl phosphate [endoplasmic reticulum] + 5.848e-07 prot_A0A0L8RNV5 [cytoplasm] -> 6-O-{alpha-D-mannosyl-(1->6)-2-O-[(2-aminoethyl)phosphoryl]-alpha-D-mannosyl-(1->4)-alpha-D-glucosaminyl}-O-acyl-1-phosphatidyl-1D-myo-inositol [endoplasmic reticulum] + dolichyl phosphate [endoplasmic reticulum]
   Genes: A0A0L8RNV5_SACEU

10. GPI-anchor assembly, step 7 (reversible) (No1)
   6-O-{alpha-D-mannosyl-(1->6)-2-O-[(2-aminoethyl)phosphoryl]-alpha-D-mannosyl-(1->4)-alpha-D-glucosaminyl}-O-acyl-1-phosphatidyl-1D-myo-inositol [endoplasmic reticulum] + dolichyl phosphate [endoplasmic reticulum] + 5.848e-07 prot_A0A0L8RNV5 [cytoplasm] -> 6-O-{2-O-[(2-aminoethyl)phosphoryl]-alpha-D-mannosyl-(1->4)-alpha-D-glucosaminyl}-O-acyl-1-phosphatidyl-1D-myo-inositol [endoplasmic reticulum] + dolichyl D-mannosyl phosphate [endoplasmic reticulum]
   Genes: A0A0L8RNV5_SACEU

11. GPI-anchor assembly, step 9, EC 2.-.-.-
   6-O-{alpha-D-mannosyl-(1->2)-alpha-D-mannosyl-(1->6)-2-O-[(2-aminoethyl)phosphoryl]-alpha-D-mannosyl-(1->4)-alpha-D-glucosaminyl}-O-acyl-1-phosphatidyl-1D-myo-inositol + phosphatidylethanolamine backbone -> 6-[6-(2-aminoethylphosphoryl)-alpha-mannosyl-(1->6)-2-(2-aminoethylphosphoryl)-alpha-mannosyl-(1->6)-alpha-2-(2-aminoethylphosphoryl)mannosyl-(1->4)-alpha-glucosaminyl]-O-acyl-1-phosphatidyl-1D-myo-inositol + diglyceride backbone  (endoplasmic reticulum)
   Genes: A0A0L8RP95_SACEU or A0A0L8RE27_SACEU

12. GPI-anchor assembly, step 9 (reversible), EC 2.-.-.-
   6-[6-(2-aminoethylphosphoryl)-alpha-mannosyl-(1->6)-2-(2-aminoethylphosphoryl)-alpha-mannosyl-(1->6)-alpha-2-(2-aminoethylphosphoryl)mannosyl-(1->4)-alpha-glucosaminyl]-O-acyl-1-phosphatidyl-1D-myo-inositol + diglyceride backbone -> 6-O-{alpha-D-mannosyl-(1->2)-alpha-D-mannosyl-(1->6)-2-O-[(2-aminoethyl)phosphoryl]-alpha-D-mannosyl-(1->4)-alpha-D-glucosaminyl}-O-acyl-1-phosphatidyl-1D-myo-inositol + phosphatidylethanolamine backbone  (endoplasmic reticulum)
   Genes: A0A0L8RP95_SACEU or A0A0L8RE27_SACEU